# Carbohydrate metabolism > starch metabolism > degradation > hydrolysis and phosphorolysis > starch-debranching activities > isoamylase (ISA3)

Organism: Arabidopsis thaliana
Source: MapMan bin assignment (MapMan store resource 532)

Genes assigned to this bin (1):
- ISA3 (isoamylase 3)

Identifier: 3.2.3.3.2.1
Parent bin: Carbohydrate metabolism > starch metabolism > degradation > hydrolysis and phosphorolysis > starch-debranching activities
